Adenosylcobalamin biosynthesis in Microvirga aerophila

Class: Cofactor biosynthesis. Proteins placed by automatic annotation (unreviewed entries).

Sub-pathway: adenosylcobalamin from cob(II)yrinate a,c-diamide
Step 2 of 7: corrinoid adenosyltransferase (EC 2.5.1.17). Genes: MAE02_36740 (A0A512BVI6)
  2 cob(II)yrinate a,c diamide + reduced [electron-transfer flavoprotein] + 2 ATP = 2 adenosylcob(III)yrinate a,c-diamide + 2 triphosphate + oxidized [electron-transfer flavoprotein] + 3 H(+) [RHEA:11528]
  2 cob(II)alamin + reduced [electron-transfer flavoprotein] + 2 ATP = 2 adenosylcob(III)alamin + 2 triphosphate + oxidized [electron-transfer flavoprotein] + 3 H(+) [RHEA:28671]
Step 5 of 7: adenosylcobinamide-phosphate guanylyltransferase (EC 2.7.7.62); adenosylcobinamide kinase (EC 2.7.1.156). Genes: MAE02_16960 (A0A512BPV8)
  adenosylcob(III)inamide phosphate + GTP + H(+) = adenosylcob(III)inamide-GDP + diphosphate [RHEA:22712]
  adenosylcob(III)inamide + GTP = adenosylcob(III)inamide phosphate + GDP + H(+) [RHEA:15765]
  adenosylcob(III)inamide + ATP = adenosylcob(III)inamide phosphate + ADP + H(+) [RHEA:15769]
Step 7 of 7: adenosylcobinamide-GDP ribazoletransferase (EC 2.7.8.26). Genes: cobS_2 (MAE02_11700, A0A512BND8)
  alpha-ribazole 5'-phosphate + adenosylcob(III)inamide-GDP = adenosylcob(III)alamin 5'-phosphate + GMP + H(+) [RHEA:23560]
  alpha-ribazole + adenosylcob(III)inamide-GDP = adenosylcob(III)alamin + GMP + H(+) [RHEA:16049]

Not placed at a step:
Member: threonine-phosphate decarboxylase (EC 4.1.1.81). Genes: cobC (MAE02_17010, A0A512BPX9)
  O-phospho-L-threonine + H(+) = (R)-1-aminopropan-2-yl phosphate + CO2 [RHEA:11492]
Other members. Genes: cobQ (MAE02_16970, A0A512BPW0), cobD (MAE02_17000, A0A512BPZ0)
